Organism: Drosophila melanogaster

Inferred computationally, by protein orthology, from the curated human pathway; names of forms and residue numbers follow that pathway's proteins.

Steps (the source gives no order):

1. LTA4H:Zn2+ hydrolyses 7S(8)-epoxy-17(R)-HDHA to AT-RvD1 or AT-RvD2
Reaction: H2O + 7S(8)-epoxy-17(R)-HDHA => AT-RvD1, AT-RvD2
Location: cytosol
Catalyst: LTA4H:Zn2+, epoxide hydrolase activity (EC 3.3.2.10)
Where:
  7S(8)-epoxy-17(R)-HDHA = 7S,8S-epoxy-17R-hydroxydocosahexaenoic acid
  AT-RvD1, AT-RvD2 = any of AT-RvD1, AT-RvD2
  AT-RvD1 = aspirin-triggered resolvin D1
  AT-RvD2 = aspirin-triggered resolvin D2
  LTA4H:Zn2+ = complex of LTA4H (CG10602), Zn2+
PMID: 18437155, 19865173, 12391014, 17244615, 2995393

2. LTA4H:Zn2+ hydrolyses 4S(5)-epoxy-17(R)-HDHA to AT-RvD3 or AT-RvD4
Reaction: H2O + 4S(5)-epoxy-17(R)-HDHA => AT-RvD3, AT-RvD4
Location: cytosol
Catalyst: LTA4H:Zn2+, epoxide hydrolase activity (EC 3.3.2.10)
Where:
  4S(5)-epoxy-17(R)-HDHA = 4S(5)-epoxy-17R-hydroxydocosahexaenoic acid
  AT-RvD3, AT-RvD4 = any of AT-RvD3, AT-RvD4
  AT-RvD3 = aspirin-triggered resolvin D3
  AT-RvD4 = aspirin-triggered resolvin D4
PMID: 28980694, 18437155, 12391014, 2995393, 23438748, 26743932

Participating genes (1): CG10602

Pathway: Biosynthesis of aspirin-triggered D-series resolvins
Reactome R-DME-9020265; GO: long-chain fatty acid biosynthetic process (GO:0042759)

Part of: Biosynthesis of DHA-derived SPMs

PMID: 20708099, 25359497